MapMan bin: Protein biosynthesis > ribosome biogenesis > small ribosomal subunit (SSU) > SSU processome > pre-40S ribosomal subunit nuclear assembly > UtpB module > assembly factor (TOZ)
Species: Actinidia chinensis
Database: MapMan bin assignment (PLAZA 5.0)
Identifier: 17.1.3.2.1.3.4
Parent bin: Protein biosynthesis > ribosome biogenesis > small ribosomal subunit (SSU) > SSU processome > pre-40S ribosomal subunit nuclear assembly > UtpB module

Genes assigned to this bin (1):
- Actinidia08754
